Organism: Mus musculus (translated from human by orthology)

Regulation collected from pathway and interaction resources:
Acvr1 (Activin receptor type-1) acts on [this gene product] [HPRD, PhosphoPoint; PMID 15761153]
Bmpr1b (Bone morphogenetic protein receptor type-1B) acts on [this gene product] [HPRD, PhosphoPoint; PMID 15761153]
Tgfbr1 (TGF-beta receptor type-1) acts on [this gene product] [HPRD, PhosphoPoint; PMID 15761153]
Creb1 (Cyclic AMP-responsive element-binding protein 1) induces transcription of [this gene product] [ExTRI, HOCOMOCO, HTRI, HTRIdb, NTNU.Curated, DoRothEA confidence C; PMID 21075212]
Zeb1 (Zinc finger E-box-binding homeobox 1) represses transcription of [this gene product] [ExTRI, NTNU.Curated; PMID 24216980]
Binding partners, no direction known: Myo5b [HINT, HPRD, HuRI, SPIKE; PMID 11408590, 17507647, 16713569]; Rab11fip2 [HINT, HPRD, HuRI, Lit-BM-17; PMID 11481332, 11495908]

Target: Rab25
Identifier: Q9WTL2
Protein name: Ras-related protein Rab-25